L-proline biosynthesis in Eudyptes chrysocome

Class: Amino-acid biosynthesis. Proteins placed by automatic annotation (unreviewed entries).

Sub-pathway: L-glutamate 5-semialdehyde from L-glutamate
Step 2 of 2: glutamate-5-semialdehyde dehydrogenase (EC 1.2.1.41); glutamate 5-kinase (EC 2.7.2.11). Genes: ALDH18A1 (FQV12_0005849, A0A8J4L3U7)
  L-glutamate 5-semialdehyde + phosphate + NADP(+) = L-glutamyl 5-phosphate + NADPH + H(+) [RHEA:19541]
  L-glutamate + ATP = L-glutamyl 5-phosphate + ADP [RHEA:14877]

Sub-pathway: L-glutamate 5-semialdehyde from L-ornithine
Step 1 of 1: ornithine aminotransferase (EC 2.6.1.13). Genes: Oat (FQV12_0005331, A0A8J4KWJ4)
  a 2-oxocarboxylate + L-ornithine = L-glutamate 5-semialdehyde + an L-alpha-amino acid [RHEA:13877]
  L-ornithine + 2-oxoglutarate = L-glutamate 5-semialdehyde + L-glutamate [RHEA:25160]

Sub-pathway: L-proline from L-glutamate 5-semialdehyde
Step 1 of 1: pyrroline-5-carboxylate reductase (EC 1.5.1.2). Genes: PYCR2_1 (FQV12_0004059, A0A8J4KVQ0), PYCR2_0 (FQV12_0004058, A0A8J4KXS2)
  L-proline + NAD(+) = (S)-1-pyrroline-5-carboxylate + NADH + 2 H(+) [RHEA:14105]
  L-proline + NADP(+) = (S)-1-pyrroline-5-carboxylate + NADPH + 2 H(+) [RHEA:14109]
Step 1 of 1: pyrroline-5-carboxylate reductase (EC 1.5.1.2). Genes: PYCR3 (FQV12_0011495, A0A8J4P1F2)
  L-proline + NADP(+) = (S)-1-pyrroline-5-carboxylate + NADPH + 2 H(+) [RHEA:14109]
  L-proline + NAD(+) = (S)-1-pyrroline-5-carboxylate + NADH + 2 H(+) [RHEA:14105]
